Hydrogen sulfide biosynthesis in Alishewanella aestuarii B11

Class: Sulfur metabolism. Proteins placed by automatic annotation (unreviewed entries).

Sub-pathway: sulfite from sulfate
Step 1 of 3: sulfate adenylyltransferase (EC 2.7.7.4). Genes: cysN (AEST_13850, J1YD08), cysD (AEST_13840, J2IG89)
  sulfate + ATP + H(+) = adenosine 5'-phosphosulfate + diphosphate [RHEA:18133]
Step 2 of 3: adenylyl-sulfate kinase (EC 2.7.1.25). Genes: cysC (AEST_02040, J1Q655)
  adenosine 5'-phosphosulfate + ATP = 3'-phosphoadenylyl sulfate + ADP + H(+) [RHEA:24152]
Step 3 of 3: phosphoadenylyl-sulfate reductase (thioredoxin) (EC 1.8.4.8). Genes: cysH (AEST_01950, J2IK00)
  [thioredoxin]-disulfide + sulfite + adenosine 3',5'-bisphosphate + 2 H(+) = [thioredoxin]-dithiol + 3'-phosphoadenylyl sulfate [RHEA:11724]

Sub-pathway: hydrogen sulfide from sulfite (NADPH route)
Step 1 of 1: assimilatory sulfite reductase (NADPH) (EC 1.8.1.2). Genes: cysI (AEST_01940, J1Q7G6), AEST_01930 (J2IIR5)
  hydrogen sulfide + 3 NADP(+) + 3 H2O = sulfite + 3 NADPH + 4 H(+) [RHEA:13801]
